Pathway: D-Amino acid metabolism - Candidatus Nitrososphaera gargensis
KEGG pathway nga00470
Organism: Candidatus Nitrososphaera gargensis (Prokaryotes > Archaea > Nitrososphaerota > Nitrososphaera)
Projected from a reference pathway through KEGG orthologs, so not all of it need apply to this organism.
Class: Metabolism > Metabolism of other amino acids

Reactions:
* D-Glutamine => D-Glutamate. D-Glutamine + H2O <=> D-Glutamate + Ammonia (R01579, EC 3.5.1.2). Catalysed by phosphoribosylformylglycinamidine synthase subunit PurQ / glutaminase: purQ (Ngar_c15880).
* L-Glutamate <=> D-Glutamate (R00260, EC 5.1.1.3). Catalysed by glutamate racemase: Ngar_c35500.
* meso-2,6-Diaminoheptanedioate => L-Lysine. meso-2,6-Diaminoheptanedioate <=> L-Lysine + CO2 (R00451, EC 4.1.1.20). Catalysed by diaminopimelate decarboxylase: lysA (Ngar_c30800).
